Organism: Cucumis sativus
Source: MapMan bin assignment (MapMan store resource 536)

Genes assigned to this bin (4):
csav3_1g015470, csav3_2g032450, csav3_4g028210, csav3_7g031920

MapMan bin: Cell division > cell cycle organisation > sister chromatid separation > cohesin establishment > cohesin cofactor (PDS5)
Identifier: 13.2.5.3.2
Parent bin: Cell division > cell cycle organisation > sister chromatid separation > cohesin establishment
